A KEGG organism pathway
Organism: Temnothorax americanus (Eukaryotes > Animals > Insects > Hymenoptera)
The steps and any description are KEGG's general ones. This genome's genes are matched to them by orthology.
Only part of this genome's gene assignments is listed here.

Reaction sequence 1 (genes listed for only part of it)
Step 1: Palmitoyl-CoA => trans-Hexadec-2-enoyl-CoA. Palmitoyl-CoA + FAD <=> trans-Hexadec-2-enoyl-CoA + FADH2 (R01279, EC 1.3.8.7, 1.3.8.9). Catalysed by acyl-CoA dehydrogenase: Mcad (143908697); very long chain acyl-CoA dehydrogenase: 143900678.
Step 2: trans-Hexadec-2-enoyl-CoA <=> (S)-3-Hydroxyhexadecanoyl-CoA. (S)-3-Hydroxyhexadecanoyl-CoA <=> trans-Hexadec-2-enoyl-CoA + H2O (R04738, EC 4.2.1.17). Catalysed by enoyl-CoA hydratase: Echs1 (143908633); enoyl-CoA hydratase / long-chain 3-hydroxyacyl-CoA dehydrogenase: Mtpalpha (143897728).
Step 3: (S)-3-Hydroxyhexadecanoyl-CoA <=> 3-Oxopalmitoyl-CoA. (S)-3-Hydroxyhexadecanoyl-CoA + NAD+ <=> 3-Oxopalmitoyl-CoA + NADH + H+ (R04737, EC 1.1.1.211). Catalysed by enoyl-CoA hydratase / long-chain 3-hydroxyacyl-CoA dehydrogenase: Mtpalpha.
Step 4: 3-Oxopalmitoyl-CoA <=> Tetradecanoyl-CoA + Acetyl-CoA. Tetradecanoyl-CoA + Acetyl-CoA <=> CoA + 3-Oxopalmitoyl-CoA (R03991, EC 2.3.1.16). Catalysed by acetyl-CoA acyltransferase 2: Yip2 (143897016); acetyl-CoA acyltransferase: Mtpbeta (143901225).
Step 5: Tetradecanoyl-CoA => trans-Tetradec-2-enoyl-CoA. Tetradecanoyl-CoA + FAD <=> trans-Tetradec-2-enoyl-CoA + FADH2 (R03990, EC 1.3.8.7, 1.3.8.9). Catalysed by acyl-CoA dehydrogenase: Mcad; very long chain acyl-CoA dehydrogenase: 143900678.
Step 6: trans-Tetradec-2-enoyl-CoA <=> (S)-3-Hydroxytetradecanoyl-CoA. (S)-3-Hydroxytetradecanoyl-CoA <=> trans-Tetradec-2-enoyl-CoA + H2O (R04740, EC 4.2.1.17). Catalysed by enoyl-CoA hydratase: Echs1; enoyl-CoA hydratase / long-chain 3-hydroxyacyl-CoA dehydrogenase: Mtpalpha.
Step 7: (S)-3-Hydroxytetradecanoyl-CoA <=> 3-Oxotetradecanoyl-CoA. (S)-3-Hydroxytetradecanoyl-CoA + NAD+ <=> 3-Oxotetradecanoyl-CoA + NADH (R04739, EC 1.1.1.211). Catalysed by enoyl-CoA hydratase / long-chain 3-hydroxyacyl-CoA dehydrogenase: Mtpalpha.
Step 8: 3-Oxotetradecanoyl-CoA <=> Lauroyl-CoA + Acetyl-CoA. Lauroyl-CoA + Acetyl-CoA <=> CoA + 3-Oxotetradecanoyl-CoA (R03858, EC 2.3.1.16). Catalysed by acetyl-CoA acyltransferase 2: Yip2; acetyl-CoA acyltransferase: Mtpbeta.
Step 9: Lauroyl-CoA => 2-trans-Dodecenoyl-CoA. Lauroyl-CoA + FAD <=> 2-trans-Dodecenoyl-CoA + FADH2 (R03857, EC 1.3.8.7). Catalysed by acyl-CoA dehydrogenase: Mcad.
Step 10: 2-trans-Dodecenoyl-CoA <=> (S)-3-Hydroxydodecanoyl-CoA. (S)-3-Hydroxydodecanoyl-CoA <=> 2-trans-Dodecenoyl-CoA + H2O (R04170, EC 4.2.1.17). Catalysed by enoyl-CoA hydratase: Echs1; enoyl-CoA hydratase / long-chain 3-hydroxyacyl-CoA dehydrogenase: Mtpalpha.
Step 11: (S)-3-Hydroxydodecanoyl-CoA <=> 3-Oxododecanoyl-CoA. (S)-3-Hydroxydodecanoyl-CoA + NAD+ <=> 3-Oxododecanoyl-CoA + NADH + H+ (R04741, EC 1.1.1.211). Catalysed by enoyl-CoA hydratase / long-chain 3-hydroxyacyl-CoA dehydrogenase: Mtpalpha.
Step 12: 3-Oxododecanoyl-CoA <=> Decanoyl-CoA + Acetyl-CoA. Decanoyl-CoA + Acetyl-CoA <=> CoA + 3-Oxododecanoyl-CoA (R04742, EC 2.3.1.16). Catalysed by acetyl-CoA acyltransferase 2: Yip2; acetyl-CoA acyltransferase: Mtpbeta.
Step 13: Decanoyl-CoA => trans-Dec-2-enoyl-CoA. Decanoyl-CoA + FAD <=> trans-Dec-2-enoyl-CoA + FADH2 (R04754, EC 1.3.8.7). Catalysed by acyl-CoA dehydrogenase: Mcad.
Step 14: trans-Dec-2-enoyl-CoA <=> (S)-Hydroxydecanoyl-CoA. (S)-Hydroxydecanoyl-CoA <=> trans-Dec-2-enoyl-CoA + H2O (R04744, EC 4.2.1.17). Catalysed by enoyl-CoA hydratase: Echs1; enoyl-CoA hydratase / long-chain 3-hydroxyacyl-CoA dehydrogenase: Mtpalpha.
Step 15: (S)-Hydroxydecanoyl-CoA <=> 3-Oxodecanoyl-CoA. (S)-Hydroxydecanoyl-CoA + NAD+ <=> 3-Oxodecanoyl-CoA + NADH + H+ (R04743, EC 1.1.1.211). Catalysed by enoyl-CoA hydratase / long-chain 3-hydroxyacyl-CoA dehydrogenase: Mtpalpha.
Step 16: 3-Oxodecanoyl-CoA <=> Octanoyl-CoA + Acetyl-CoA. Octanoyl-CoA + Acetyl-CoA <=> CoA + 3-Oxodecanoyl-CoA (R03778, EC 2.3.1.16). Catalysed by acetyl-CoA acyltransferase 2: Yip2; acetyl-CoA acyltransferase: Mtpbeta.
Step 17: Octanoyl-CoA => trans-Oct-2-enoyl-CoA. Octanoyl-CoA + FAD <=> trans-Oct-2-enoyl-CoA + FADH2 (R03777, EC 1.3.8.7). Catalysed by acyl-CoA dehydrogenase: Mcad.
Step 18: trans-Oct-2-enoyl-CoA <=> (S)-3-Hydroxyoctanoyl-CoA. (S)-3-Hydroxyoctanoyl-CoA <=> trans-Oct-2-enoyl-CoA + H2O (R04746, EC 4.2.1.17). Catalysed by enoyl-CoA hydratase: Echs1; enoyl-CoA hydratase / long-chain 3-hydroxyacyl-CoA dehydrogenase: Mtpalpha.
Step 19: (S)-3-Hydroxyoctanoyl-CoA <=> 3-Oxooctanoyl-CoA. (S)-3-Hydroxyoctanoyl-CoA + NAD+ <=> 3-Oxooctanoyl-CoA + NADH + H+ (R04745, EC 1.1.1.211). Catalysed by enoyl-CoA hydratase / long-chain 3-hydroxyacyl-CoA dehydrogenase: Mtpalpha.
Step 20: 3-Oxooctanoyl-CoA <=> Hexanoyl-CoA + Acetyl-CoA. Hexanoyl-CoA + Acetyl-CoA <=> CoA + 3-Oxooctanoyl-CoA (R04747, EC 2.3.1.16). Catalysed by acetyl-CoA acyltransferase 2: Yip2; acetyl-CoA acyltransferase: Mtpbeta.
Step 21: Hexanoyl-CoA => trans-Hex-2-enoyl-CoA. Hexanoyl-CoA + FAD <=> trans-Hex-2-enoyl-CoA + FADH2 (R04751, EC 1.3.8.1, 1.3.8.7). Catalysed by butyryl-CoA dehydrogenase: Arc42 (143906012); acyl-CoA dehydrogenase: Mcad.
Step 22: trans-Hex-2-enoyl-CoA <=> (S)-Hydroxyhexanoyl-CoA. (S)-Hydroxyhexanoyl-CoA <=> trans-Hex-2-enoyl-CoA + H2O (R04749, EC 4.2.1.17). Catalysed by enoyl-CoA hydratase: Echs1; enoyl-CoA hydratase / long-chain 3-hydroxyacyl-CoA dehydrogenase: Mtpalpha.
Step 23: (S)-Hydroxyhexanoyl-CoA <=> 3-Oxohexanoyl-CoA. (S)-Hydroxyhexanoyl-CoA + NAD+ <=> 3-Oxohexanoyl-CoA + NADH + H+ (R04748, EC 1.1.1.211). Catalysed by enoyl-CoA hydratase / long-chain 3-hydroxyacyl-CoA dehydrogenase: Mtpalpha.
Step 24: 3-Oxohexanoyl-CoA <=> Butanoyl-CoA + Acetyl-CoA. Acetyl-CoA + Butanoyl-CoA <=> CoA + 3-Oxohexanoyl-CoA (R01177, EC 2.3.1.16, 2.3.1.9). Catalysed by acetyl-CoA C-acetyltransferase: Acat1 (143894618), Acat2 (143908296); acetyl-CoA acyltransferase 2: Yip2; acetyl-CoA acyltransferase: Mtpbeta.
Step 25: Butanoyl-CoA => Crotonoyl-CoA. Butanoyl-CoA + FAD <=> FADH2 + Crotonoyl-CoA (R01175, EC 1.3.8.1, 1.3.8.7). Catalysed by butyryl-CoA dehydrogenase: Arc42; acyl-CoA dehydrogenase: Mcad.
Step 26: Crotonoyl-CoA <=> (S)-3-Hydroxybutanoyl-CoA. (S)-3-Hydroxybutanoyl-CoA <=> Crotonoyl-CoA + H2O (R03026, EC 4.2.1.17). Catalysed by enoyl-CoA hydratase: Echs1; enoyl-CoA hydratase / long-chain 3-hydroxyacyl-CoA dehydrogenase: Mtpalpha.
Step 27: (S)-3-Hydroxybutanoyl-CoA <=> Acetoacetyl-CoA. Reaction R01975.
Step 28: Acetoacetyl-CoA <=> Acetyl-CoA. 2 Acetyl-CoA <=> CoA + Acetoacetyl-CoA (R00238, EC 2.3.1.16, 2.3.1.9). Catalysed by acetyl-CoA C-acetyltransferase: Acat1, Acat2; acetyl-CoA acyltransferase 2: Yip2; acetyl-CoA acyltransferase: Mtpbeta.

Further reactions
  Hexadecanoic acid <=> Palmitoyl-CoA. ATP + Hexadecanoic acid + CoA <=> AMP + Palmitoyl-CoA + Diphosphate (R01280, EC 6.2.1.3). Catalysed by long-chain-fatty-acid---CoA ligase: 143901181; long-chain-fatty-acid---CoA ligase: Bgm (143904802).
  L-Palmitoylcarnitine => Palmitoyl-CoA. Palmitoyl-CoA + L-Carnitine <=> CoA + L-Palmitoylcarnitine (R01923, EC 2.3.1.21). Catalysed by carnitine O-palmitoyltransferase 1, liver isoform: Whd (143896653); carnitine O-palmitoyltransferase 2: Cpt2 (143895996).
  Glutaryl-CoA => Crotonoyl-CoA. Glutaryl-CoA + FAD <=> FADH2 + Crotonoyl-CoA + CO2 (R02487, EC 1.3.8.6). Catalysed by glutaryl-CoA dehydrogenase: 143904338.
  Primary alcohol <=> Aldehyde. Primary alcohol + NAD+ <=> Aldehyde + NADH + H+ (R00623, EC 1.1.1.1). Catalysed by S-(hydroxymethyl)glutathione dehydrogenase / alcohol dehydrogenase: Fdh (143900113).
  Aldehyde <=> Fatty acid. Aldehyde + NAD+ + H2O <=> Fatty acid + NADH + H+ (R00631, EC 1.2.1.3). Catalysed by aldehyde dehydrogenase (NAD+): Aldh (143896152), 143908194; aldehyde dehydrogenase family 7 member A1: Aldh7a1 (143904178).

This pathway is Fatty acid degradation - Temnothorax americanus.
KEGG pathway tame00071
Class: Metabolism > Lipid metabolism

Modules complete in this genome
  beta-Oxidation, acyl-CoA synthesis (M00086)
  beta-Oxidation (M00087)
